A pathway in Rattus norvegicus.

How the pathway is wired (the order is not curated; it follows the arrows of the diagram):
1. Thra binds Med1 (PMID 9653119)
2. Thra binds Med6 (PMID 10198638)
3. Thra binds Med12 (PMID 10198638)
4. Thra binds Med16 (PMID 10198638)
5. Transcription factors (TF) leads to Mediator 26-subunit (PMID 25693131)
6. Mediator 26-subunit leads to NELF complex (Nelfcd:Nelfb:Nelfe:Nelfa complex) (PMID 25693131)
7. Mediator 26-subunit leads to Preinitiation complex core (RNA-polymerase II:Gtf2f1:Gtf2e2:Gtf2b:Gtf2a1:Tbp complex) (inhibited by CDK8-Mediator complex (Med13:AABR07035338.1 (Cdk8):Ccnc:Med12 complex); PMID 33933450)
8. Mediator 26-subunit leads to AABR07043557.1 (PMID 25693131)
9. NELF complex (Nelfcd:Nelfb:Nelfe:Nelfa complex) inhibits [RNA-polymerase II Transcription Elongation] (PMID 10199401, 12612062)
10. Preinitiation complex core (RNA-polymerase II:Gtf2f1:Gtf2e2:Gtf2b:Gtf2a1:Tbp complex) leads to Mediator 26-subunit (PMID 36201575)
11. Preinitiation complex core (RNA-polymerase II:Gtf2f1:Gtf2e2:Gtf2b:Gtf2a1:Tbp complex) leads to [Eukaryotic transcription initiation] (PMID 35725906)
12. Preinitiation complex core (RNA-polymerase II:Gtf2f1:Gtf2e2:Gtf2b:Gtf2a1:Tbp complex) leads to Ercc3 (PMID 36201575)
13. Ercc3 leads to [Eukaryotic transcription initiation] (PMID 30894545)
14. Ercc3 leads to [Promoter opening] (PMID 10024882)
15. Ercc3 leads to [Promoter escape] (PMID 10024882)
16. Legend [extracellular region] is converted to Binding of complexes/subunits [extracellular region]
17. Elk1 binds Med23 (PMID 40263353)
18. Med23 stimulates [Transcriptional activation] (PMID 40263353)
19. Tbp leads to [Eukaryotic transcription initiation] (PMID 36201575)
20. Tbp leads to TFIID Complex
21. TFIID Complex leads to Tbp (PMID 36201575)
22. TFIID Complex leads to TAF 13-subunit (PMID 27007846)
23. TAF 13-subunit leads to [Eukaryotic transcription initiation]
24. TAF 13-subunit leads to TFIID Complex
25. C-terminus RNA-polymerase II is converted to C-terminus RNA-polymerase II (this step catalyses Ctdp1; PMID 22692537)
26. C-terminus RNA-polymerase II is converted to C-terminus RNA-polymerase II (catalysed by Ercc3; PMID 36201575)

Members (69): Atp5f1c, Taf9, Med24, Nelfcd, Polr2e, Polr2h, Elk1, Polr2b, Med13, Polr2a, Polr2j, Polr2c, Nelfb, Thra, AABR07043557.1, Polr2f, Cdk8, Polr2k, Ccnc, Polr2i, Nelfe, Med12, Polr2g, AC109542.1, Nelfa, LOC103694537, Med28, Med6, Med31, Med4, Med11, Med15, Slc25a2, Med19, Med21, Taf4, Ctdp1, Med25, Taf11l1, Taf5, Med9, Med20, Med8, Med17, Med1, Med10, Taf10, Med26, Taf12, Med16, Taf6, Med22, Ercc3, Med30, Med29, Taf13, Med7, Taf1, Med18, Gtf2f1, Gtf2e2, Gtf2b, Gtf2a1, Tbp, Polr2d, Taf8, Taf2, Med23, Med27

This is the pathway: RNA-polymerase II transcription: the preinitiation complex
Organism: Rattus norvegicus. WikiPathways WP5563.
This pathway was inferred from Homo sapiens pathway WP5563.gpml (WP5563_r140339) with a 97.0% conversion rate.
Classified as: RNA polymerase II transcription pathway; regulatory pathway

This pathway shows the molecular details about the RNA Polymerase II transcription: the preinitiation complex. These processes are involved in the Tessadori-Bicknell-van Haaften syndrome 3 (TEBINVAD) - for an overview of this syndrome see WP5575.

Linked pathways: RNA-polymerase II Transcription Elongation; Transcriptional activation; Promoter opening; Promoter escape; Eukaryotic transcription initiation
Diagram labels: Epilepsy or seizure causing genes; Transcription factor
Literature for components:
- Gtf2f1: PMID 36201575
- [Eukaryotic transcription initiation]: PMID 3974574
References:
- O'Roak BJ et al. (2012) Sporadic autism exomes reveal a highly interconnected protein network of de novo mutations. Nature. PMID 22495309
- Meng L et al. (2021) MED27 Variants Cause Developmental Delay, Dystonia, and Cerebellar Hypoplasia. Ann Neurol. PMID 33443317
- Chen X et al. (2022) Structures of +1 nucleosome-bound PIC-Mediator complex. Science. PMID 36201575
- Rabin R et al. (2020) Genotype-phenotype correlation at codon 1740 of SETD2. Am J Med Genet A. PMID 32710489
- Hacker KE et al. (2016) Structure/Function Analysis of Recurrent Mutations in SETD2 Protein Reveals a Critical and Conserved Role for a SET Domain Residue in Maintaining Protein Stability and Histone H3 Lys-36 Trimethylation. J Biol Chem. PMID 27528607
- Luscan A et al. (2014) Mutations in SETD2 cause a novel overgrowth condition. J Med Genet. PMID 24852293
- Lumish HS et al. (2015) Brief Report: SETD2 Mutation in a Child with Autism, Intellectual Disabilities and Epilepsy. J Autism Dev Disord. PMID 26084711
- Monté D et al. (2025) Structural basis of human Mediator recruitment by the phosphorylated transcription factor Elk-1. Nat Commun. PMID 40263353
- Smol T et al. (2020) Neurodevelopmental phenotype associated with CHD8-SUPT16H duplication. Neurogenetics. PMID 31823155
- Tsunaka Y et al. (2016) Integrated molecular mechanism directing nucleosome reorganization by human FACT. Genes Dev. PMID 26966247
- Goodfellow SJ et al. (2013) Basic mechanisms in RNA polymerase I transcription of the ribosomal RNA genes. Subcell Biochem. PMID 23150253
- Richter WF et al. (2022) The Mediator complex as a master regulator of transcription by RNA polymerase II. Nat Rev Mol Cell Biol. PMID 35725906
- van Rij MC et al. (2018) Two novel cases expanding the phenotype of SETD2-related overgrowth syndrome. Am J Med Genet A. PMID 29681085
- Okuwaki M et al. (2010) Functional characterization of human nucleosome assembly protein 1-like proteins as histone chaperones. Genes Cells. PMID 20002496
- Yuan CX et al. (1998) The TRAP220 component of a thyroid hormone receptor- associated protein (TRAP) coactivator complex interacts directly with nuclear receptors in a ligand-dependent fashion. Proc Natl Acad Sci U S A. PMID 9653119
- Hanly SM et al. (1985) Identification of promoter elements necessary for transcriptional regulation of a human histone H4 gene in vitro. Mol Cell Biol. PMID 3974574
- Narita T et al. (2003) Human transcription elongation factor NELF: identification of novel subunits and reconstitution of the functionally active complex. Mol Cell Biol. PMID 12612062
- Marzin P et al. (2019) SETD2 related overgrowth syndrome: Presentation of four new patients and review of the literature. Am J Med Genet C Semin Med Genet. PMID 31643139
- Sandoz J et al. (2019) Functional interplay between TFIIH and KAT2A regulates higher-order chromatin structure and class II gene expression. Nat Commun. PMID 30894545
- Machida S et al. (2014) Nap1 stimulates homologous recombination by RAD51 and RAD54 in higher-ordered chromatin containing histone H1. Sci Rep. PMID 24798879
- Visconti R et al. (2012) Fcp1-dependent dephosphorylation is required for M-phase-promoting factor inactivation at mitosis exit. Nat Commun. PMID 22692537
- Ito M et al. (1999) Identity between TRAP and SMCC complexes indicates novel pathways for the function of nuclear receptors and diverse mammalian activators. Mol Cell. PMID 10198638
- Chen M et al. (2021) Mutation pattern and genotype-phenotype correlations of SETD2 in neurodevelopmental disorders. Eur J Med Genet. PMID 33766796
- Osman S et al. (2021) The Cdk8 kinase module regulates interaction of the mediator complex with RNA polymerase II. J Biol Chem. PMID 33933450
- Tirode F et al. (1999) Reconstitution of the transcription factor TFIIH: assignment of functions for the three enzymatic subunits, XPB, XPD, and cdk7. Mol Cell. PMID 10024882
- Allen BL et al. (2015) The Mediator complex: a central integrator of transcription. Nat Rev Mol Cell Biol. PMID 25693131
- Liu Y et al. (2021) Cryo-EM structure of SETD2/Set2 methyltransferase bound to a nucleosome containing oncohistone mutations. Cell Discov. PMID 33972509
- Wu Y et al. (2023) A novel SETD2 variant causing global development delay without overgrowth in a Chinese 3-year-old boy. Front Genet. PMID 37025455
- Bina R et al. (2020) De novo variants in SUPT16H cause neurodevelopmental disorders associated with corpus callosum abnormalities. J Med Genet. PMID 31924697
- Louder RK et al. (2016) Structure of promoter-bound TFIID and model of human pre-initiation complex assembly. Nature. PMID 27007846
- Ganapathi M et al. (2019) Recessive Rare Variants in Deoxyhypusine Synthase, an Enzyme Involved in the Synthesis of Hypusine, Are Associated with a Neurodevelopmental Disorder. Am J Hum Genet. PMID 30661771
- Richardson RT et al. (2006) Nuclear autoantigenic sperm protein (NASP), a linker histone chaperone that is required for cell proliferation. J Biol Chem. PMID 16728391
- Carvalho S et al. (2013) Histone methyltransferase SETD2 coordinates FACT recruitment with nucleosome dynamics during transcription. Nucleic Acids Res. PMID 23325844
- Wood CM et al. (2005) High-resolution structure of the native histone octamer. Acta Crystallogr Sect F Struct Biol Cryst Commun. PMID 16511091
- Zhou M et al. (2021) Structural basis of nucleosome dynamics modulation by histone variants H2A.B andÂ H2A.Z.2.2. EMBO J. PMID 33073403
- Yamaguchi Y et al. (1999) NELF, a multisubunit complex containing RD, cooperates with DSIF to repress RNA polymerase II elongation. Cell. PMID 10199401
- O'Roak BJ et al. (2012) Multiplex targeted sequencing identifies recurrently mutated genes in autism spectrum disorders. Science. PMID 23160955
- Aldinger KA et al. (2019) Redefining the Etiologic Landscape of Cerebellar Malformations. Am J Hum Genet. PMID 31474318
- Yang X et al. (2020) Exome sequencing improves genetic diagnosis of fetal increased nuchal translucency. Prenat Diagn. PMID 32668055